One subsystem of EMBL GEMs Roseovarius nanhaiticus DSM 29590, a genome-scale metabolic model of Roseovarius nanhaiticus DSM 29590: 3 reactions and 2 genes.
The model file names no subsystems; reactions are grouped by the subsystem or pathway that their identifiers have in BiGG, VMH, KEGG or MetaCyc, so a group may be only a fragment of its pathway.

1. B-ketoacyl synthetase (octadecanoate), EC 2.3.1.41
   Acetyl-CoA + 23 H+ + 8 Malonyl-CoA + 16 Nicotinamide adenine dinucleotide phosphate - reduced → 8 CO2 + 9 Coenzyme A + 7 H2O + 16 Nicotinamide adenine dinucleotide phosphate + Octadecanoate (n-C18:0)  (cytosol)
   Genes: WP_076532973.1 and WP_076532984.1

2. B-ketoacyl synthetase (n-C18:1)
   Acetyl-CoA + 22 H+ + 8 Malonyl-CoA + 15 Nicotinamide adenine dinucleotide phosphate - reduced → 8 CO2 + 9 Coenzyme A + 7 H2O + 15 Nicotinamide adenine dinucleotide phosphate + Octadecenoate (n-C18:1)  (cytosol)
   Genes: WP_076532973.1 and WP_076532984.1

3. B-ketoacyl synthetase (n-C16:1)
   Acetyl-CoA + 19 H+ + 7 Malonyl-CoA + 13 Nicotinamide adenine dinucleotide phosphate - reduced → 7 CO2 + 8 Coenzyme A + 6 H2O + Hexadecenoate (n-C16:1) + 13 Nicotinamide adenine dinucleotide phosphate  (cytosol)
   Genes: WP_076532973.1 and WP_076532984.1

Subsystem: Fatty acid synthesis